Glycolysis in Aphanothece hegewaldii CCALA 016

Class: Carbohydrate degradation. Proteins placed by automatic annotation (unreviewed entries).

Sub-pathway: D-glyceraldehyde 3-phosphate and glycerone phosphate from D-glucose
Step 2 of 4: glucose-6-phosphate isomerase (EC 5.3.1.9). Genes: pgi (C7H19_18490, A0A2T1LTV6)
  alpha-D-glucose 6-phosphate = beta-D-fructose 6-phosphate [RHEA:11816]
Step 4 of 4: fructose-bisphosphate aldolase (EC 4.1.2.13). Genes: fba (C7H19_16245, A0A2T1LV48), C7H19_08805 (A0A2T1LZ12)
  beta-D-fructose 1,6-bisphosphate = D-glyceraldehyde 3-phosphate + dihydroxyacetone phosphate [RHEA:14729]

Sub-pathway: D-glyceraldehyde 3-phosphate from glycerone phosphate
Step 1 of 1: triose-phosphate isomerase (EC 5.3.1.1). Genes: tpiA (C7H19_16230, A0A2T1LVB4)
  D-glyceraldehyde 3-phosphate = dihydroxyacetone phosphate [RHEA:18585]

Sub-pathway: pyruvate from D-glyceraldehyde 3-phosphate
Step 2 of 5: phosphoglycerate kinase (EC 2.7.2.3). Genes: pgk (C7H19_01760, A0A2T1M3Z8)
  (2R)-3-phosphoglycerate + ATP = (2R)-3-phospho-glyceroyl phosphate + ADP [RHEA:14801]
Step 3 of 5: phosphoglycerate mutase (2,3-diphosphoglycerate-dependent) (EC 5.4.2.11); phosphoglycerate mutase (2,3-diphosphoglycerate-independent) (EC 5.4.2.12). Genes: gpmI (C7H19_22050, A0A2T1LRV9), gpmA (C7H19_18460, A0A2T1LTW0)
  (2R)-2-phosphoglycerate = (2R)-3-phosphoglycerate [RHEA:15901]
Step 4 of 5: phosphopyruvate hydratase (EC 4.2.1.11). Genes: eno (C7H19_22960, A0A2T1LRF1), eno (C7H19_02750, A0A2T1M2M1)
  (2R)-2-phosphoglycerate = phosphoenolpyruvate + H2O [RHEA:10164]
Step 5 of 5: pyruvate kinase (EC 2.7.1.40). Genes: pyk (C7H19_18455, A0A2T1LU61), pyk (C7H19_06955, A0A2T1M0K6)
  pyruvate + ATP = phosphoenolpyruvate + ADP + H(+) [RHEA:18157]

Not placed at a step:
Other members. Genes: C7H19_07535 (A0A2T1LZL5)
